# Pinene, camphor and geraniol degradation - Glutamicibacter arilaitensis
KEGG pathway aai00907
Organism: Glutamicibacter arilaitensis (Prokaryotes > Bacteria > Actinomycetota > Glutamicibacter)
Projected from a reference pathway through KEGG orthologs, so not all of it need apply to this organism.
Class: Metabolism > Metabolism of terpenoids and polyketides

[Reactions]
- 7-Methyl-3-oxo-6-octenoyl-CoA => 5-Methylhex-4-enoyl-CoA. 7-Methyl-3-oxo-6-octenoyl-CoA + CoA <=> 5-Methylhex-4-enoyl-CoA + Acetyl-CoA (R08091, EC 2.3.1.16). Catalysed by acetyl-CoA acyltransferase: fadA (AARI_19850), fadA (AARI_22130).
- 5-Methyl-3-oxo-4-hexenoyl-CoA => 3-Methylcrotonyl-CoA. 5-Methyl-3-oxo-4-hexenoyl-CoA + CoA <=> 3-Methylcrotonyl-CoA + Acetyl-CoA (R08095, EC 2.3.1.16). Catalysed by acetyl-CoA acyltransferase: fadA.
- Links (R)-(+)-Citronellal and Citronellate. (R)-(+)-Citronellal + NAD+ + H2O <=> Citronellate + NADH + H+ (R08087, EC 1.2.1.-). Catalysed by citronellol/citronellal dehydrogenase: AARI_08570.
- Links (S)-(-)-Citronellal and Citronellate. (S)-(-)-Citronellal + NAD+ + H2O <=> Citronellate + NADH + H+ (R08096, EC 1.2.1.-). Catalysed by citronellol/citronellal dehydrogenase: AARI_08570.
- Links beta-Citronellol and (R)-(+)-Citronellal. beta-Citronellol + NAD+ <=> (R)-(+)-Citronellal + NADH + H+ (R10125, EC 1.1.1.-). Catalysed by citronellol/citronellal dehydrogenase: AARI_08570.
- Links (-)-Citronellol and (S)-(-)-Citronellal. (-)-Citronellol + NAD+ <=> (S)-(-)-Citronellal + NADH + H+ (R10126, EC 1.1.1.-). Catalysed by citronellol/citronellal dehydrogenase: AARI_08570.
